UMP biosynthesis via de novo pathway in Seonamhaeicola marinus

Class: Pyrimidine metabolism. Proteins placed by automatic annotation (unreviewed entries).

Sub-pathway: (S)-dihydroorotate from bicarbonate
Step 1 of 3: carbamoyl-phosphate synthase (glutamine-hydrolyzing) (EC 6.3.5.5); glutaminase (EC 3.5.1.2). Genes: carA (FUA24_07285, A0A5D0INP6)
  hydrogencarbonate + L-glutamine + 2 ATP + H2O = carbamoyl phosphate + L-glutamate + 2 ADP + phosphate + 2 H(+) [RHEA:18633]
  L-glutamine + H2O = L-glutamate + NH4(+) [RHEA:15889]
Step 2 of 3: aspartate carbamoyltransferase (EC 2.1.3.2). Genes: pyrB (FUA24_10535, A0A5D0I7E0)
  carbamoyl phosphate + L-aspartate = N-carbamoyl-L-aspartate + phosphate + H(+) [RHEA:20013]

Sub-pathway: orotate from (S)-dihydroorotate (quinone route)
Step 1 of 1: dihydroorotate dehydrogenase (quinone) (EC 1.3.5.2). Genes: pyrD (FUA24_17920, A0A5D0HMA6)
  (S)-dihydroorotate + a quinone = orotate + a quinol [RHEA:30187]

Sub-pathway: UMP from orotate
Step 1 of 2: orotate phosphoribosyltransferase (EC 2.4.2.10). Genes: pyrE (FUA24_05200, A0A5D0IMA4)
  orotidine 5'-phosphate + diphosphate = orotate + 5-phospho-alpha-D-ribose 1-diphosphate [RHEA:10380]
Step 2 of 2: orotidine-5'-phosphate decarboxylase (EC 4.1.1.23). Genes: pyrF (FUA24_01285, A0A5D0J7D3)
  orotidine 5'-phosphate + H(+) = UMP + CO2 [RHEA:11596]
